Pathway: Glycolysis / Gluconeogenesis - Macaca fascicularis (crab-eating macaque)
KEGG pathway mcf00010
Organism: Macaca fascicularis (crab-eating macaque) (Eukaryotes > Animals > Mammals > Primates)
Derived from the reference map by orthology, which does not show that the pathway is active here.
Class: Metabolism > Carbohydrate metabolism

Glycolysis is the process of converting glucose into pyruvate and generating small amounts of ATP (energy) and NADH (reducing power). It is a central pathway that produces important precursor metabolites: six-carbon compounds of glucose-6P and fructose-6P and three-carbon compounds of glycerone-P, glyceraldehyde-3P, glycerate-3P, phosphoenolpyruvate, and pyruvate. Acetyl-CoA, another important precursor metabolite, is produced by oxidative decarboxylation of pyruvate. When the enzyme genes of this pathway are examined in completely sequenced genomes, the reaction steps of three-carbon compounds from glycerone-P to pyruvate form a conserved core module, which is found in almost all organisms and which sometimes contains operon structures in bacterial genomes. Gluconeogenesis is a synthesis pathway of glucose from noncarbohydrate precursors. It is essentially a reversal of glycolysis with minor variations of alternative paths.

Glycolysis (Embden-Meyerhof pathway), glucose => pyruvate (module M00001, complete in this genome):
(1) alpha-D-Glucose => alpha-D-Glucose 6-phosphate. ATP + alpha-D-Glucose <=> ADP + alpha-D-Glucose 6-phosphate (R01786, EC 2.7.1.1, 2.7.1.2). Catalysed by hexokinase: HK2 (102121518), HK1 (102145864), HKDC1 (102147228), HK3 (107126374); glucokinase: GCK (102127599). Alternatively: alpha-D-Glucose + ADP <=> alpha-D-Glucose 6-phosphate + AMP (R09085, EC 2.7.1.147). Catalysed by ADP-dependent glucokinase: ADPGK (101866506).
(2) alpha-D-Glucose 6-phosphate <=> D-Fructose 6-phosphate (R13199, EC 5.3.1.9). Catalysed by glucose-6-phosphate isomerase: GPI (101865104), 102140927.
(3) D-Fructose 6-phosphate => D-Fructose 1,6-bisphosphate. ATP + D-Fructose 6-phosphate <=> ADP + D-Fructose 1,6-bisphosphate (R00756, EC 2.7.1.11). Catalysed by 6-phosphofructokinase 1: PFKP (102125557), PFKL (102130836), PFKM (102137352), 102140005.
(4) D-Fructose 1,6-bisphosphate <=> Glycerone phosphate + D-Glyceraldehyde 3-phosphate (R01068, EC 4.1.2.13). Catalysed by fructose-bisphosphate aldolase, class I: ALDOC (101865220), ALDOA (101925639), ALDOB (102129493), 102138258.
(5) Glycerone phosphate <=> D-Glyceraldehyde 3-phosphate. D-Glyceraldehyde 3-phosphate <=> Glycerone phosphate (R01015, EC 5.3.1.1). Catalysed by triosephosphate isomerase (TIM): 102120757, TPI1 (102128279).
(6) D-Glyceraldehyde 3-phosphate <=> 3-Phospho-D-glyceroyl phosphate. D-Glyceraldehyde 3-phosphate + Orthophosphate + NAD+ <=> 3-Phospho-D-glyceroyl phosphate + NADH + H+ (R01061, EC 1.2.1.12). Catalysed by glyceraldehyde 3-phosphate dehydrogenase (phosphorylating): 102139491, GAPDH (102141145); glyceraldehyde-3-phosphate dehydrogenase (phosphorylating), spermatogenic: GAPDHS (101866112).
(7) 3-Phospho-D-glyceroyl phosphate <=> 3-Phospho-D-glycerate. ATP + 3-Phospho-D-glycerate <=> ADP + 3-Phospho-D-glyceroyl phosphate (R01512, EC 2.7.2.3). Catalysed by phosphoglycerate kinase: PGK2 (101866226), 102116859, PGK1 (102125491), 102144820.
(8) 3-Phospho-D-glycerate <=> 2-Phospho-D-glycerate. 2-Phospho-D-glycerate <=> 3-Phospho-D-glycerate (R01518, EC 5.4.2.11). Catalysed by 2,3-bisphosphoglycerate-dependent phosphoglycerate mutase: PGAM1 (101866609), PGAM2 (102123026), 102123383, 102124145, 102131932, 102134461, 141409705; bisphosphoglycerate/phosphoglycerate mutase: BPGM (101925598).
(9) 2-Phospho-D-glycerate <=> Phosphoenolpyruvate. 2-Phospho-D-glycerate <=> Phosphoenolpyruvate + H2O (R00658, EC 4.2.1.11). Catalysed by enolase 1/2/3: ENO1 (101865076), 102130971, ENO2 (102131754), ENO3 (102139551); enolase 4: ENO4 (102114947).
(10) Phosphoenolpyruvate => Pyruvate. ATP + Pyruvate <=> ADP + Phosphoenolpyruvate (R00200, EC 2.7.1.40). Catalysed by pyruvate kinase: PKM (101865678), 102144419; pyruvate kinase isozymes R/L: PKLR (102116429).

Gluconeogenesis, oxaloacetate => fructose-6P (module M00003, complete in this genome):
(1) Oxaloacetate => Phosphoenolpyruvate. GTP + Oxaloacetate <=> GDP + Phosphoenolpyruvate + CO2 (R00431, EC 4.1.1.32). Catalysed by phosphoenolpyruvate carboxykinase (GTP): PCK1 (102134909), PCK2 (102135856). Alternatively: ITP + Oxaloacetate <=> IDP + Phosphoenolpyruvate + CO2 (R00726, EC 4.1.1.32). Catalysed by phosphoenolpyruvate carboxykinase (GTP): PCK1, PCK2.
(2) Phosphoenolpyruvate <=> 2-Phospho-D-glycerate. Reaction R00658 (ENO1, 102130971, ENO2, ENO3, ENO4), as in step 9 of module M00001.
(3) 2-Phospho-D-glycerate <=> 3-Phospho-D-glycerate. Reaction R01518 (PGAM1, PGAM2, 102123383, 102124145, 102131932, 102134461, 141409705, BPGM), as in step 8 of module M00001.
(4) 3-Phospho-D-glycerate <=> 3-Phospho-D-glyceroyl phosphate. Reaction R01512 (PGK2, 102116859, PGK1, 102144820), as in step 7 of module M00001.
(5) 3-Phospho-D-glyceroyl phosphate <=> D-Glyceraldehyde 3-phosphate. Reaction R01061 (102139491, GAPDH, GAPDHS), as in step 6 of module M00001.
(6) D-Glyceraldehyde 3-phosphate <=> Glycerone phosphate. Reaction R01015 (102120757, TPI1), as in step 5 of module M00001.
(7) Glycerone phosphate + D-Glyceraldehyde 3-phosphate <=> D-Fructose 1,6-bisphosphate. Reaction R01068 (ALDOC, ALDOA, ALDOB, 102138258), as in step 4 of module M00001.
(8) D-Fructose 1,6-bisphosphate => D-Fructose 6-phosphate. D-Fructose 1,6-bisphosphate + H2O <=> D-Fructose 6-phosphate + Orthophosphate (R00762, EC 3.1.3.11). Catalysed by fructose-1,6-bisphosphatase I: FBP1 (102141498), FBP2 (102142152).

Pyruvate oxidation, pyruvate => acetyl-CoA (module M00307, complete in this genome):
(1) Pyruvate + Thiamin diphosphate => 2-(alpha-Hydroxyethyl)thiamine diphosphate. Pyruvate + Thiamin diphosphate <=> 2-(alpha-Hydroxyethyl)thiamine diphosphate + CO2 (R00014, EC 1.2.4.1). Catalysed by pyruvate dehydrogenase E1 component subunit alpha: 102122039, PDHA1 (102125852), PDHA2 (102140136); pyruvate dehydrogenase E1 component subunit beta: PDHB (102140991).
(2) 2-(alpha-Hydroxyethyl)thiamine diphosphate + Enzyme N6-(lipoyl)lysine <=> [Dihydrolipoyllysine-residue acetyltransferase] S-acetyldihydrolipoyllysine + Thiamin diphosphate (R03270, EC 1.2.4.1). Catalysed by pyruvate dehydrogenase E1 component subunit alpha: 102122039, PDHA1, PDHA2; pyruvate dehydrogenase E1 component subunit beta: PDHB.
(3) [Dihydrolipoyllysine-residue acetyltransferase] S-acetyldihydrolipoyllysine <=> Acetyl-CoA + Enzyme N6-(dihydrolipoyl)lysine. Acetyl-CoA + Enzyme N6-(dihydrolipoyl)lysine <=> CoA + [Dihydrolipoyllysine-residue acetyltransferase] S-acetyldihydrolipoyllysine (R02569, EC 2.3.1.12). Catalysed by pyruvate dehydrogenase E2 component (dihydrolipoyllysine-residue acetyltransferase): DLAT (102131289).
  Alternative to steps 1-3: Pyruvate => Acetyl-CoA. Pyruvate + CoA + NAD+ <=> Acetyl-CoA + CO2 + NADH + H+ (R00209, EC 1.2.1.104). Catalysed by pyruvate dehydrogenase E1 component subunit alpha: 102122039, PDHA1, PDHA2; pyruvate dehydrogenase E1 component subunit beta: PDHB; dihydrolipoyl dehydrogenase: DLD (102125836); pyruvate dehydrogenase E2 component (dihydrolipoyllysine-residue acetyltransferase): DLAT.
(4) Enzyme N6-(dihydrolipoyl)lysine <=> Enzyme N6-(lipoyl)lysine. Enzyme N6-(dihydrolipoyl)lysine + NAD+ <=> Enzyme N6-(lipoyl)lysine + NADH + H+ (R07618, EC 1.8.1.4). Catalysed by dihydrolipoyl dehydrogenase: DLD.

Further reactions:
  alpha-D-Glucose <=> beta-D-Glucose (R01602, EC 5.1.3.3). Catalysed by aldose 1-epimerase: GALM (102140922).
  beta-D-Glucose => beta-D-Glucose 6-phosphate. ATP + beta-D-Glucose <=> ADP + beta-D-Glucose 6-phosphate (R01600, EC 2.7.1.1, 2.7.1.2). Catalysed by hexokinase: HK2, HK1, HKDC1, HK3; glucokinase: GCK.
  beta-D-Glucose <=> beta-D-Glucose 6-phosphate. beta-D-Glucose + ADP <=> beta-D-Glucose 6-phosphate + AMP (R09086, EC 2.7.1.147). Catalysed by ADP-dependent glucokinase: ADPGK.
  alpha-D-Glucose 6-phosphate => alpha-D-Glucose. alpha-D-Glucose 6-phosphate + H2O <=> alpha-D-Glucose + Orthophosphate (R01788, EC 3.1.3.9). Catalysed by glucose-6-phosphatase: G6PC2 (102133548), G6PC3 (102139699), G6PC1 (102144494).
  alpha-D-Glucose 6-phosphate <=> beta-D-Glucose 6-phosphate (R02739, EC 5.3.1.9). Catalysed by glucose-6-phosphate isomerase: GPI, 102140927.
  alpha-D-Glucose 6-phosphate <=> beta-D-Fructose 6-phosphate (R02740, EC 5.3.1.9). Catalysed by glucose-6-phosphate isomerase: GPI, 102140927.
  3-Phospho-D-glyceroyl phosphate <=> 2,3-Bisphospho-D-glycerate (R01662, EC 5.4.2.4). Catalysed by bisphosphoglycerate/phosphoglycerate mutase: BPGM.
  2,3-Bisphospho-D-glycerate <=> 3-Phospho-D-glycerate. 2,3-Bisphospho-D-glycerate + Protein histidine <=> 3-Phospho-D-glycerate + Protein N(tau)-phospho-L-histidine (R01516, EC 5.4.2.11). Catalysed by bisphosphoglycerate/phosphoglycerate mutase: BPGM.
  2,3-Bisphospho-D-glycerate => 2-Phospho-D-glycerate. 2,3-Bisphospho-D-glycerate + H2O <=> 2-Phospho-D-glycerate + Orthophosphate (R09532, EC 3.1.3.80). Catalysed by multiple inositol-polyphosphate phosphatase / 2,3-bisphosphoglycerate 3-phosphatase: MINPP1 (101925472).
  Acetate => Acetyl-CoA. ATP + Acetate + CoA <=> AMP + Diphosphate + Acetyl-CoA (R00235, EC 6.2.1.1). Catalysed by acetyl-CoA synthetase: ACSS2 (102129929), ACSS1 (102138838).
  Acetaldehyde <=> Acetate. Acetaldehyde + NAD+ + H2O <=> Acetate + NADH + H+ (R00710, EC 1.2.1.3). Catalysed by aldehyde dehydrogenase (NAD+): ALDH2 (102122135), ALDH1B1 (102133980), ALDH3A2 (102138923); aldehyde dehydrogenase family 9 member A1: ALDH9A1 (102139794); aldehyde dehydrogenase family 7 member A1: 102115022, ALDH7A1 (102120771).
  Acetaldehyde <=> Acetate. Acetaldehyde + NADP+ + H2O <=> Acetate + NADPH + H+ (R00711, EC 1.2.1.5). Catalysed by aldehyde dehydrogenase (NAD(P)+): ALDH3B1 (102120140), ALDH3B2 (102122172), ALDH3A1 (102140050).
  (S)-Lactate <=> Pyruvate. (S)-Lactate + NAD+ <=> Pyruvate + NADH + H+ (R00703, EC 1.1.1.27). Catalysed by L-lactate dehydrogenase: LDHA (101867330), LDHC (101925242), LDHB (101925612), LDHAL6B (101926834), 102117828, 102118498, 102119787, 102123018, 102126940, LDHAL6A (102134594).
  Ethanol <=> Acetaldehyde. Ethanol + NADP+ <=> Acetaldehyde + NADPH + H+ (R00746, EC 1.1.1.2). Catalysed by alcohol dehydrogenase (NADP+): AKR1A1 (102143796).
  Ethanol <=> Acetaldehyde. Ethanol + NAD+ <=> Acetaldehyde + NADH + H+ (R00754, EC 1.1.1.1). Catalysed by S-(hydroxymethyl)glutathione dehydrogenase / alcohol dehydrogenase: 102121717, ADH5 (102122307); alcohol dehydrogenase 1/7: 102122664, 102123413, 102124195, ADH7 (102125243), 135970966; alcohol dehydrogenase 6: ADH6 (102120901); alcohol dehydrogenase 4: ADH4 (102121906).
  D-Glucose 1-phosphate <=> alpha-D-Glucose 6-phosphate (R00959, EC 5.4.2.2). Catalysed by phosphoglucomutase: PGM1 (101925921); phosphoglucomutase / phosphopentomutase: PGM2 (102130622).

Modules complete in this genome:
  Glycolysis, core module involving three-carbon compounds (M00002)
  Gluconeogenesis, oxaloacetate => fructose-6P (M00003)
  Glycolysis (Embden-Meyerhof pathway), glucose => pyruvate (M00001)
  Pyruvate oxidation, pyruvate => acetyl-CoA (M00307)
